# External stimuli response > symbiont > arbuscule branching

Organism: Acer truncatum
Source: MapMan bin assignment (PLAZA 5.0)

External stimuli response > symbiont > arbuscule branching > GRAS transcription factor (RAM1) (1):
Atru.chr6.2606

External stimuli response > symbiont > arbuscule branching > RAM1-dependent transcription factor (WRI5) (1):
Atru.chr11.1902

External stimuli response > symbiont > arbuscule branching > transcription factor (RAD1) (4):
- Atru.chr11.2217
- Atru.chr9.1019
- Atru.chr1.91
- Atru.chr6.2606

External stimuli response > symbiont > arbuscule branching > transcription factor (MIG1) (1):
Atru.chr5.988

Identifier: 26.10.2
Parent bin: External stimuli response > symbiont
Child terms with annotated genes: External stimuli response > symbiont > arbuscule branching > GRAS transcription factor (RAM1) (1); External stimuli response > symbiont > arbuscule branching > RAM1-dependent transcription factor (WRI5) (1); External stimuli response > symbiont > arbuscule branching > transcription factor (RAD1) (4); External stimuli response > symbiont > arbuscule branching > transcription factor (MIG1) (1)
